Pyridoxal 5'-phosphate biosynthesis in Apiotrichum porosum

Class: Cofactor biosynthesis. Proteins placed by automatic annotation (unreviewed entries).

Member: pyridoxal 5'-phosphate synthase (glutamine hydrolyzing) (EC 4.3.3.6). Genes: SNZ1 (EHS24_007308, A0A427XUC7)
  aldehydo-D-ribose 5-phosphate + D-glyceraldehyde 3-phosphate + L-glutamine = pyridoxal 5'-phosphate + L-glutamate + phosphate + 3 H2O + H(+) [RHEA:31507]
